Target: Mroh2b
Organism: Mus musculus (translated from human by orthology)
Evidence: text mining, prediction, high-throughput screens or automatic expansion of pathway diagrams; not curated as such by hand
Identifier: Q7M6Y6
Protein name: Maestro heat-like repeat-containing protein family member 2B

Text-mined or predicted regulation:
Transcription factors without a cited paper, each regulates transcription of Mroh2b: Cebpa, Egr1, Foxa1, Gata3, Hnf4a, Stat1, Tfap2c, Tp53 [PAZAR, DoRothEA confidence D]